Organism: Melghirimyces algeriensis. Proteins placed by automatic annotation (unreviewed entries).

Other members. Genes: SAMN06264849_11311 (A0A521F4M3), SAMN06264849_11313 (A0A521F4P6), SAMN06264849_11314 (A0A521F501), SAMN06264849_1183 (A0A521FF34), SAMN06264849_1184 (A0A521FF37)

Pathway: bacillaene biosynthesis (antibiotic biosynthesis) in Melghirimyces algeriensis.
